Lelliottia_amnigena_S16_bc16__testmultiplegenomes_RAST_fbamodel_SEED_model (TheMEMOLab/SalmonMicrobialGenomeAtlas_SMGA): Ascorbate and aldarate metabolism
Organism: Lelliottia amnigena
5 reactions and 3 genes.
The model file names no subsystems; reactions are grouped by the subsystem or pathway that their identifiers have in BiGG, VMH, KEGG or MetaCyc, so a group may be only a fragment of its pathway.

- D-Mucic acid → H2O + 5-Dehydro-4-deoxy-D-glucarate in the cytosol_0. galactarate hydro lyase 5 dehydro 4 deoxy D glucarate forming (EC 4.2.1.42), encoded by Lelliottia_amnigena_S16_bc16__testmultiplegenomes.RAST.CDS.3059.
- 5-Dehydro-4-deoxy-D-glucarate ⇌ Pyruvate + Tartronate semialdehyde in the cytosol_0. 5-Dehydro-4-deoxy-D-glucarate tartronate-semialdehyde-lyase (EC 4.1.2.20), encoded by Lelliottia_amnigena_S16_bc16__testmultiplegenomes.RAST.CDS.3062.
- Pyruvate + Tartronate semialdehyde ⇌ 2-Dehydro-3-deoxy-D-glucarate in the cytosol_0. rxn02346 (EC 4.1.2.20), encoded by Lelliottia_amnigena_S16_bc16__testmultiplegenomes.RAST.CDS.3062.
- D-Glucarate → H2O + 2-Dehydro-3-deoxy-D-glucarate in the cytosol_0. D-glucarate hydro-lyase (EC 4.2.1.40), encoded by Lelliottia_amnigena_S16_bc16__testmultiplegenomes.RAST.CDS.3422.
- D-Glucarate → H2O + 5-Dehydro-4-deoxy-D-glucarate in the cytosol_0. D-Glucarate hydro-lyase (EC 4.2.1.40), encoded by Lelliottia_amnigena_S16_bc16__testmultiplegenomes.RAST.CDS.3422.